Coenzyme metabolism > chlorophyll metabolism > chlorophyll biosynthesis > Mg-protoporphyrin IX monomethylester cyclase complex > scaffolding component LCAA
Arabidopsis thaliana, MapMan bin assignment (MapMan store resource 532)

Identifier: 7.13.1.3.2
Parent bin: Coenzyme metabolism > chlorophyll metabolism > chlorophyll biosynthesis > Mg-protoporphyrin IX monomethylester cyclase complex

Genes assigned to this bin (1):
- EMB3143 (YCF54)
